One subsystem of EMBL GEMs Octadecabacter arcticus 238, a genome-scale metabolic model of Octadecabacter arcticus 238: 23 reactions and 17 genes.
The model file names no subsystems; reactions are grouped by the subsystem or pathway that their identifiers have in BiGG, VMH, KEGG or MetaCyc, so a group may be only a fragment of its pathway.

reaction | equation | compartment | EC | gene rule | PMID
Acetaldehyde reversible transport | Acetaldehyde [extracellular space] ⇌ Acetaldehyde [cytosol] | several | - | none (spontaneous) | -
Benzoate transport (diffusion) | Benzoate [extracellular space] ⇌ Benzoate [cytosol] | several | - | none (spontaneous) | -
Choline transport via proton symport | Choline [extracellular space] + H+ [extracellular space] ⇌ Choline [cytosol] + H+ [cytosol] | several | - | WP_015496310.1 | -
CO2 transporter via diffusion | CO2 [extracellular space] ⇌ CO2 [cytosol] | several | - | none (spontaneous) | -
Deoxyribose transport via ABC system | ATP [cytosol] + H2O [cytosol] + Deoxyribose [extracellular space] → ADP [cytosol] + H+ [cytosol] + Phosphate [cytosol] + Deoxyribose [cytosol] | several | - | - | -
Ethanolamine transport via diffusion  extracellular | Ethanolamine [extracellular space] ⇌ Ethanolamine [cytosol] | several | - | - | -
Glyceraldehyde facilitated diffusion | D-Glyceraldehyde [extracellular space] ⇌ D-Glyceraldehyde [cytosol] | several | - | WP_015495206.1 | -
Glycerol transport via channel | Glycerol [cytosol] ⇌ Glycerol [extracellular space] | several | - | WP_015495206.1 | -
H2O transport via diffusion | H2O [extracellular space] ⇌ H2O [cytosol] | several | - | none (spontaneous) | -
H2St | Hydrogen sulfide [extracellular space] ⇌ Hydrogen sulfide [cytosol] | several | - | none (spontaneous) | -
L-idonate transport via proton symport, reversible | H+ [extracellular space] + L-Idonate [extracellular space] ⇌ H+ [cytosol] + L-Idonate [cytosol] | several | 3.6.3 | - | -
Potassium reversible transport  via proton symport | H+ [extracellular space] + Potassium [extracellular space] → H+ [cytosol] + Potassium [cytosol] | several | - | WP_015495806.1 | -
Lactose transport via proton symport | H+ [extracellular space] + Lactose [extracellular space] ⇌ H+ [cytosol] + Lactose [cytosol] | several | - | - | -
Melibiose transport in via symport | H+ [extracellular space] + Melibiose [extracellular space] → H+ [cytosol] + Melibiose [cytosol] | several | - | WP_015496952.1 | -
Sodium proton antiporter  HNA is 11 | Sodium [cytosol] + H+ [extracellular space] → H+ [cytosol] + Sodium [extracellular space] | several | - | WP_015493834.1 or WP_015493835.1 or WP_015493867.1 or WP_015493868.1 or WP_015493869.1 or WP_015493870.1 or WP_015493871.1 or WP_015493872.1 | -
Ammonia reversible transport | Ammonium [extracellular space] ⇌ Ammonium [cytosol] | several | - | WP_015495777.1 (can also be spontaneous) | -
NMN permease | NMN [extracellular space] → NMN [cytosol] | several | - | - | -
O2 transport  diffusion | O2 [extracellular space] ⇌ O2 [cytosol] | several | - | none (spontaneous) | -
Phosphate reversible transport via symport | H+ [extracellular space] + Phosphate [extracellular space] ⇌ H+ [cytosol] + Phosphate [cytosol] | several | - | WP_015496544.1 | -
Pyridoxine transport via diffusion | Pyridoxine [extracellular space] ⇌ Pyridoxine [cytosol] | several | - | - | -
SO4t4 2 | 2 Sodium [extracellular space] + Sulfate [extracellular space] → 2 Sodium [cytosol] + Sulfate [cytosol] | several | - | WP_015495867.1 | -
Spermidine transport out via proton antiport | Spermidine [cytosol] + H+ [extracellular space] → H+ [cytosol] + Spermidine [extracellular space] | several | - | WP_015496102.1 | -
Urea transport via facilitate diffusion | Urea [extracellular space] ⇌ Urea [cytosol] | several | - | WP_015495206.1 or WP_044037700.1 | -

Genes: WP_015496310.1, WP_015495206.1, WP_015495806.1, WP_015496952.1, WP_015493834.1, WP_015493835.1, WP_015493867.1, WP_015493868.1, WP_015493869.1, WP_015493870.1, WP_015493871.1, WP_015493872.1, WP_015495777.1, WP_015496544.1, WP_015495867.1, WP_015496102.1, WP_044037700.1

Subsystem: Transport, extracellular